Chorismate biosynthesis in Trichoderma atroviride IMI 206040

Class: Metabolic intermediate biosynthesis. Proteins placed by automatic annotation (unreviewed entries).

Sub-pathway: chorismate from D-erythrose 4-phosphate and phosphoenolpyruvate
Step 1 of 7: 3-deoxy-7-phosphoheptulonate synthase (EC 2.5.1.54). Genes: TRIATDRAFT_208275 (G9PAI7)
  D-erythrose 4-phosphate + phosphoenolpyruvate + H2O = 7-phospho-2-dehydro-3-deoxy-D-arabino-heptonate + phosphate [RHEA:14717]
Step 6 of 7: 3-phosphoshikimate 1-carboxyvinyltransferase (EC 2.5.1.19); 3-dehydroquinate synthase (EC 4.2.3.4); 3-dehydroquinate dehydratase (EC 4.2.1.10); shikimate dehydrogenase (NADP(+)) (EC 1.1.1.25); shikimate kinase (EC 2.7.1.71). Genes: TRIATDRAFT_236452 (G9NKM7)
  3-phosphoshikimate + phosphoenolpyruvate = 5-O-(1-carboxyvinyl)-3-phosphoshikimate + phosphate [RHEA:21256]
  7-phospho-2-dehydro-3-deoxy-D-arabino-heptonate = 3-dehydroquinate + phosphate [RHEA:21968]
  3-dehydroquinate = 3-dehydroshikimate + H2O [RHEA:21096]
  shikimate + NADP(+) = 3-dehydroshikimate + NADPH + H(+) [RHEA:17737]
  shikimate + ATP = 3-phosphoshikimate + ADP + H(+) [RHEA:13121]

Not placed at a step:
Other members. Genes: TRIATDRAFT_301205 (G9P1L7)
